One subsystem of Path2Models BMID000000140726, a genome-scale metabolic model of Thalassiosira pseudonana CCMP1335: 3 reactions and 10 genes.
The model assigns no subsystems; reactions are grouped by the KEGG pathway of their KEGG reaction, so a group may be only a fragment of its pathway. Arrows are two-way because the pipeline did not curate directions.

- H2O + NAD(+) + L-glutamate <-> H(+) + NADH(2-) + NH4(+) + 2-oxoglutarate in the intracellular. L-glutamate:NAD+ oxidoreductase (deaminating) (EC 1.4.1.2, 1.4.1.3, 1.4.1.4), encoded by THAPSDRAFT_268335 or GDH_2 [THAPSDRAFT_26192] or GDH_1 [THAPSDRAFT_38359] or THAPSDRAFT_29861 or AAT2 [THAPSDRAFT_31424]. KEGG R00243.
- H2O + L-alanine zwitterion + NAD(+) <-> H(+) + NADH(2-) + NH4(+) + pyruvate in the intracellular. L-Alanine:NAD+ oxidoreductase (deaminating) (EC 1.4.1.1), encoded by ALAT_1 [THAPSDRAFT_412] or ALAT_2 [THAPS_35402]. KEGG R00396.
- taurine + (5-L-Glutamyl)-peptide <-> a peptide + 5-Glutamyl-taurine in the intracellular. (5-L-glutamyl)-peptide:taurine 5-glutamyltransferase (EC 2.3.2.2), encoded by THAPSDRAFT_262573 or THAPSDRAFT_263836 or THAPSDRAFT_264759. KEGG R01687.

Genes: THAPSDRAFT_268335, GDH_2, GDH_1, THAPSDRAFT_29861, AAT2, THAPSDRAFT_262573, THAPSDRAFT_263836, THAPSDRAFT_264759, ALAT_1, ALAT_2

Subsystem: Taurine and hypotaurine metabolism